Organism: Mus musculus (translated from human by orthology)
Evidence: text mining, prediction, high-throughput screens or automatic expansion of pathway diagrams; not curated as such by hand

Text-mined or predicted regulation:
- Nfia (Nuclear factor 1 A-type) induces transcription of [this gene product] [ExTRI; PMID 14642566]
- Transcription factors without a cited paper, each regulates transcription of [this gene product]: Cebpa, Ctcf, Egr1, Fos, Foxa1, Foxp1, Gata3, Hnf4a, Mitf, Sox2, Spi1, Stat1, Tfap2c, Znf263 [PAZAR, DoRothEA confidence D]; Ets1 [ARACNe-GTEx, PAZAR, DoRothEA confidence D]; Gabpa, Six5 [ENCODE-proximal]

Target: Smug1
Identifier: Q6P5C5
Protein name: Single-strand selective monofunctional uracil DNA glycosylase